One subsystem of KBase model GCF_001274535.1, a genome-scale metabolic model of Leptotrichia sp. oral taxon 212: 4 reactions and 3 genes.
The model file names no subsystems; reactions are grouped by the subsystem or pathway that their identifiers have in BiGG, VMH, KEGG or MetaCyc, so a group may be only a fragment of its pathway.

reaction | equation | compartment | EC | gene rule | PMID
thiazole phosphate synthesis | ATP + L-Tyrosine + L-Cysteine + 1-deoxy-D-xylulose5-phosphate → H2O + CO2 + PPi + AMP + L-Alanine + 2 H+ + 4-Methyl-5--2-phosphoethyl-thiazole + 4-Hydroxy-benzylalcohol | cytosol | - | AMK43_RS05625 and AMK43_RS09150 | -
Cobalt-precorrin-2 C(20)-methyltransferase | S-Adenosyl-L-methionine + 2 H+ + Cobalt-precorrin 2 ⇌ S-Adenosyl-homocysteine + Cobalt-precorrin 3 | cytosol | 2.1.1.151 | AMK43_RS00860 | -
4-amino-2-methyl-5-phosphomethylpyrimidine synthetase | H2O + NAD + AIR → NADH + 2 Formate + 4 H+ + 4-Amino-5-phosphomethyl-2-methylpyrimidine | cytosol | - | - | -
S-adenosylmethione:2-demethylmenaquinone methyltransferase | S-Adenosyl-L-methionine + 2-Demethylmenaquinone 8 → S-Adenosyl-homocysteine + H+ + Menaquinone 8 | cytosol | - | - | -

Genes: AMK43_RS05625, AMK43_RS09150, AMK43_RS00860

Subsystem: Cofactor and Prosthetic Group Biosynthesis